A KEGG organism pathway
Organism: Pungitius pungitius (ninespine stickleback) (Eukaryotes > Animals > Fishes > other Teleostei)
Projected from a reference pathway through KEGG orthologs, so not all of it need apply to this organism.

[Interactions and regulation (reference wiring, genes placed by orthology)]
- pan2 binds pan3.
- pabpc4 group (pabpc4, 119197550 [PABPC], 119219704 [PABPC], 119221865 [PABPC]) binds btg1 group (btg1, btg3, btg4, si:dkey-79d12.5, 119213048 [TOB], 119220099 [TOB], 119220759 [TOB]).
- pabpc4 group activates pan3 by binding.
- pabpc4 group activates cnot7/cnot8.

[Genes]
- pfkmb (119194308): phosphofructokinase, muscle b [K00850; EC 2.7.1.11]
- pfkpa (119198607): ATP-dependent 6-phosphofructokinase, platelet type isoform X3 [K00850; EC 2.7.1.11]
- 119209679: 6-phosphofructokinase 1 [K00850; EC 2.7.1.11]
- pfkma (119222351): phosphofructokinase, muscle a [K00850; EC 2.7.1.11]
- pfkla (119228672): ATP-dependent 6-phosphofructokinase, liver type [K00850; EC 2.7.1.11]
- 119214550: polyribonucleotide nucleotidyltransferase 1, mitochondrial [K00962; EC 2.7.7.8]
- parn (119217911): poly(A)-specific ribonuclease [K01148; EC 3.1.13.4]
- 119197237: enolase 1/2/3 [K01689; EC 4.2.1.11]
- eno1a (119199457): enolase 1a, (alpha) isoform X1 [K01689; EC 4.2.1.11]
- 119218975: enolase 1/2/3 [K01689; EC 4.2.1.11]
- eno3 (119221738): beta-enolase isoform X1 [K01689; EC 4.2.1.11]
- eno1b (119229840): enolase 1b, (alpha) [K01689; EC 4.2.1.11]
- 119198103: terminal nucleotidyltransferase 4A-like isoform X1 [K03514; EC 2.7.7.19]
- tent4a (119218942): terminal nucleotidyltransferase 4A [K03514; EC 2.7.7.19]
- tent4b (119225246): terminal nucleotidyltransferase 4B [K03514; EC 2.7.7.19]
- exosc9 (119218618): exosome complex component RRP45 [K03678]
- exosc2 (119227135): exosome complex component RRP4 [K03679]
- hspa9 (119210283): molecular chaperone DnaK [K04043]
- hspd1 (119228617): chaperonin GroEL [K04077; EC 5.6.1.7]
- exosc1 (119218524): exosome complex component CSL4 [K07573]
- cnot4a (119196297): CCR4-NOT transcription complex subunit 4 [K10643; EC 2.3.2.27]
- exosc4 (119207427): exosome complex component RRP41 [K11600]
- pan2 (119223174): PAB-dependent poly(A)-specific ribonuclease subunit 2 [K12571; EC 3.1.13.4]
- pan3 (119198805): PAB-dependent poly(A)-specific ribonuclease subunit 3 [K12572]
- cnot3a (119197529): CCR4-NOT transcription complex subunit 3 [K12580]
- cnot3b (119218937): CCR4-NOT transcription complex subunit 3 [K12580]
- cnot7 (119210125): CCR4-NOT transcription complex subunit 7/8 [K12581]
- cnot8 (119215020): CCR4-NOT transcription complex subunit 7/8 [K12581]
- dcps (119210912): m7GpppX diphosphatase [K12584; EC 3.6.1.59]
- dis3 (119214526): exosome complex exonuclease DIS3/RRP44 [K12585; EC 3.1.13.-]
- exosc8 (119215905): exosome complex component RRP43 [K12586]
- exosc6 (119195857): exosome complex component MTR3 [K12587]
- exosc7 (119219269): exosome complex component RRP42 [K12589]
- exosc5 (119209287): exosome complex component RRP46 [K12590]
- exosc10 (119223300): exosome complex exonuclease RRP6 [K12591; EC 3.1.13.-]
- c1d (119214156): exosome complex protein LRP1 [K12592]
- mphosph6 (119196393): M-phase phosphoprotein 6, animal type [K12593]
- 119211542: zinc finger CCHC domain-containing protein 7-like isoform X1 [K12597]
- zcchc7 (119217810): zinc finger CCHC domain-containing protein 7 [K12597]
- mtrex (119226610): exosome RNA helicase MTR4 [K12598; EC 5.6.2.6]
- skic2 (119219093): antiviral helicase SKI2 [K12599; EC 5.6.2.6]
- skic3 (119225670): superkiller protein 3 [K12600]
- skic8 (119196083): WD repeat-containing protein 61 [K12602]
- cnot6a (119210240): CCR4-NOT transcription complex subunit 6 [K12603; EC 3.1.13.4]
- cnot6l (119224848): CCR4-NOT transcription complex subunit 6 [K12603; EC 3.1.13.4]
- cnot1 (119195838): CCR4-NOT transcription complex subunit 1 [K12604]
- cnot2 (119195744): CCR4-NOT transcription complex subunit 2 [K12605]
- 119211120: CCR4-NOT transcription complex subunit 2 [K12605]
- cnot9 (119228380): CCR4-NOT transcription complex subunit 9 [K12606]
- cnot10 (119197434): CCR4-NOT transcription complex subunit 10 [K12607]
- dcp1a (119222222): mRNA-decapping enzyme 1A [K12610; EC 3.-.-.-]
- dcp1b (119210131): mRNA-decapping enzyme 1B [K12611; EC 3.-.-.-]
- dcp2 (119226639): mRNA-decapping enzyme subunit 2 [K12613; EC 3.6.1.62]
- ddx61 (119197506): ATP-dependent RNA helicase DDX6/DHH1 [K12614; EC 5.6.2.7]
- ddx6 (119210175): ATP-dependent RNA helicase DDX6/DHH1 [K12614; EC 5.6.2.7]
- 119218891: ATP-dependent RNA helicase DDX6/DHH1 [K12614; EC 5.6.2.7]
- edc3 (119195957): enhancer of mRNA-decapping protein 3 [K12615]
- 119227811: enhancer of mRNA-decapping protein 3 [K12615]
- edc4 (119196176): enhancer of mRNA-decapping protein 4 [K12616]
- patl1 (119218281): DNA topoisomerase 2-associated protein PAT1 [K12617]
- xrn1 (119209832): 5'-3' exoribonuclease 1 isoform X1 [K12618; EC 3.1.13.-]
- xrn2 (119195026): 5'-3' exoribonuclease 2 isoform X1 [K12619; EC 3.1.13.-]
- lsm1 (119225211): U6 snRNA-associated Sm-like protein LSm1 [K12620]
- lsm2 (119216732): smx5 isoform X2 [K12621]
- lsm3 (119230083): snRNA-associated Sm-like protein LSm3 [K12622]
- lsm4 (119216538): U6 snRNA-associated Sm-like protein LSm4 [K12623]
- lsm5 (119198588): U6 snRNA-associated Sm-like protein LSm5 [K12624]
- lsm6 (119218658): U6 snRNA-associated Sm-like protein LSm6 [K12625]
- lsm7 (119216839): U6 snRNA-associated Sm-like protein LSm7 [K12626]
- lsm8 (119210757): LSM8 homolog, U6 small nuclear RNA associated [K12627]
- 119197550: polyadenylate-binding protein 1A [K13126]
- 119219704: polyadenylate-binding protein 1A-like [K13126]
- 119221865: embryonic polyadenylate-binding protein-like isoform X1 [K13126]
- pabpc4 (119227959): polyadenylate-binding protein 4 [K13126]
- dhx36 (119228962): ATP-dependent RNA helicase DHX36 [K14442; EC 5.6.2.6]
- si:dkey-79d12.5 (119197494): protein Tob/BTG [K14443]
- btg1 (119210290): protein Tob/BTG [K14443]
- 119213048: protein Tob/BTG [K14443]
- btg3 (119215036): protein Tob/BTG [K14443]
- btg4 (119215873): protein Tob/BTG [K14443]
- 119220099: protein Tob/BTG [K14443]
- 119220759: protein Tob/BTG [K14443]
- zgc:103759 (119223307): U8 snoRNA-decapping enzyme [K16855; EC 3.6.1.62, 3.6.1.64]
- dis3l (119197007): DIS3-like exonuclease 1 [K18681; EC 3.1.13.-]

Name of this pathway: RNA degradation - Pungitius pungitius (ninespine stickleback)
KEGG pathway ppug03018
Class: Genetic Information Processing > Folding, sorting and degradation
